(R)-pantothenate biosynthesis in Pontixanthobacter aquaemixtae

Class: Cofactor biosynthesis. Proteins placed by automatic annotation (unreviewed entries).

Sub-pathway: (R)-pantoate from 3-methyl-2-oxobutanoate
Step 1 of 2: 3-methyl-2-oxobutanoate hydroxymethyltransferase (EC 2.1.2.11). Genes: panB (GRI41_04755, A0A844ZS27)
  (6R)-5,10-methylene-5,6,7,8-tetrahydrofolate + 3-methyl-2-oxobutanoate + H2O = 2-dehydropantoate + (6S)-5,6,7,8-tetrahydrofolate [RHEA:11824]

Sub-pathway: (R)-pantothenate from (R)-pantoate and beta-alanine
Step 1 of 1: pantoate--beta-alanine ligase (AMP-forming) (EC 6.3.2.1). Genes: panC (GRI41_10615, A0A844ZU62)
  (R)-pantoate + beta-alanine + ATP = (R)-pantothenate + AMP + diphosphate + H(+) [RHEA:10912]
